Nitrogen metabolism in Deinococcus radiodurans R1
Subsystem of EMBL GEMs Deinococcus radiodurans R1, a genome-scale metabolic model of Deinococcus radiodurans R1. It holds 9 reactions and 5 genes.
The model file names no subsystems; reactions are grouped by the subsystem or pathway that their identifiers have in BiGG, VMH, KEGG or MetaCyc, so a group may be only a fragment of its pathway.

1. Agmatine deaminase (AGMDA), EC 3.5.3.12
   Agmatine + H2O => H+ + Ammonium + N-Carbamoylputrescine  (cytosol)
   Genes: NP_296080.1

2. N-carbamoylputrescine amidohydrolase (CBPAH)
   2 H+ + 2 H2O + N-Carbamoylputrescine => Bicarbonate + Ammonium + Putrescine  (cytosol)

3. Allantoinase (ALLTN), EC 3.5.2.5
   Allantoin + H2O => Allantoate + H+  (cytosol)
   Genes: NP_294877.1

4. GLYCL 2 (GLYCL_2), EC 2.1.2.10
   CO2 + 5,10-Methylenetetrahydrofolate + Nicotinamide adenine dinucleotide - reduced + Ammonium => Glycine + Nicotinamide adenine dinucleotide + 5,6,7,8-Tetrahydrofolate  (cytosol)
   Genes: NP_295535.1

5. Carboxylic acid dissociation (H2CO3D)
   CO2 + H2O <=> Carbonic acid  (cytosol)
   Genes: NP_295960.1

6. Nitric oxide dioxygenase (NODOx), EC 1.14.12.17
   Nicotinamide adenine dinucleotide - reduced + 2 Nitric oxide + 2 O2 => H+ + Nicotinamide adenine dinucleotide + 2 Nitrate  (cytosol)
   Genes: NP_285566.1

7. Nitric oxide dioxygenase (NODOy), EC 1.14.12.17
   Nicotinamide adenine dinucleotide phosphate - reduced + 2 Nitric oxide + 2 O2 => H+ + Nicotinamide adenine dinucleotide phosphate + 2 Nitrate  (cytosol)
   Genes: NP_285566.1

8. Nitrite Reductase (Menaquinole-8, periplasm) (NTRIR4pp)
   3 Menaquinol 8 [cytosol] + 2 H+ [periplasm] + Nitrite [periplasm] => 3 Menaquinone 8 [cytosol] + 2 H2O [periplasm] + Ammonium [periplasm]

9. Ureidoglycolate hydrolase (UGLYCH), EC 3.5.3.19
   2 H+ + H2O + (-)-Ureidoglycolate => CO2 + Glyoxylate + 2 Ammonium  (cytosol)